EMBL GEMs Paracoccus tibetensis CGMCC 1 8925: Oxidative Phosphorylation
Organism: Paracoccus tibetensis CGMCC 1 8925
17 reactions and 26 genes.
The model file names no subsystems; reactions are grouped by the subsystem or pathway that their identifiers have in BiGG, VMH, KEGG or MetaCyc, so a group may be only a fragment of its pathway.

reaction | equation | compartment | EC | gene rule | PMID
CYTBDpp: Cytochrome oxidase bd (ubiquinol-8: 2 protons) (periplasm) | 2 H+ [cytosol] + 0.5 O2 [cytosol] + Ubiquinol-8 [cytosol] -> H2O [cytosol] + Ubiquinone-8 [cytosol] + 2 H+ [periplasm] | several | - | WP_090740970.1 and WP_090741410.1 | -
FDH2: Formate dehydrogenase (quinone-8: 2 protons) | Formate [cytosol] + 3 H+ [cytosol] + Ubiquinone-8 [cytosol] -> CO2 [cytosol] + Ubiquinol-8 [cytosol] + 2 H+ [extracellular space] | several | 1.2.2.1 | WP_090744822.1 | -
G3PD5: Glycerol-3-phosphate dehydrogenase (ubiquinone-8) | Glycerol 3-phosphate + Ubiquinone-8 -> Dihydroxyacetone phosphate + Ubiquinol-8 | cytosol | - | WP_090744388.1 | -
GLCDe: Glucose dehydrogenase (ubiquinone-8 as acceptor) | Ubiquinone-8 [cytosol] + D-Glucose [extracellular space] + H2O [extracellular space] -> Ubiquinol-8 [cytosol] + D-Gluconate [extracellular space] + H+ [extracellular space] | several | - | WP_090744527.1 | -
GLCDpp: Glucose dehydrogenase (ubiquinone-8 as acceptor) (periplasm) | Ubiquinone-8 [cytosol] + D-Glucose [periplasm] + H2O [periplasm] -> Ubiquinol-8 [cytosol] + D-Gluconate [periplasm] + H+ [periplasm] | several | - | WP_090740835.1 or WP_090743364.1 or WP_090743592.1 or WP_090744527.1 | -
L_LACD2: L-Lactate dehydrogenase (ubiquinone) | L-Lactate + Ubiquinone-8 -> Pyruvate + Ubiquinol-8 | cytosol | 1.1.2.3 | WP_090747444.1 | -
L_LACD3: L-Lactate dehydrogenase (menaquinone) | L-Lactate + Menaquinone 8 -> Menaquinol 8 + Pyruvate | cytosol | 1.1.2.3 | WP_090747444.1 | -
NADH5: NADH dehydrogenase (ubiquinone-8 ) | H+ + NADH + Ubiquinone-8 -> NAD+ + Ubiquinol-8 | cytosol | - | WP_090744706.1 | -
NADPHQR2: NADPH Quinone Reductase (Ubiquinone-8) | H+ + NADPH + Ubiquinone-8 -> NADP+ + Ubiquinol-8 | cytosol | - | WP_090739824.1 or WP_090742144.1 | -
NADTRHD: NAD transhydrogenase | NAD+ + NADPH -> NADH + NADP+ | cytosol | 1.6.1.3 | WP_090745115.1 and WP_090745118.1 | -
NTRIR2x: Nitrite Reductase (NADH) | 5 H+ + 3 NADH + Nitrite -> 2 H2O + 3 NAD+ + Ammonium | cytosol | 1.7.1.4 | WP_090742895.1 and WP_090742898.1 | -
QRr | H+ + NADPH + Ubiquinone -> NADP+ + Ubiquinol | cytosol | - | WP_090745846.1 | -
THD2: NAD(P) transhydrogenase | NADH [cytosol] + NADP+ [cytosol] + 2 H+ [extracellular space] -> 2 H+ [cytosol] + NAD+ [cytosol] + NADPH [cytosol] | several | 1.6.1.1 | WP_090745115.1 and WP_090745118.1 | -
THD2pp: NAD(P) transhydrogenase (periplasm) | NADH [cytosol] + NADP+ [cytosol] + 2 H+ [periplasm] -> 2 H+ [cytosol] + NAD+ [cytosol] + NADPH [cytosol] | several | 1.6.1.1 | WP_090745115.1 and WP_090745118.1 | -
TRDR: Thioredoxin reductase (NADPH) | H+ + NADPH + Oxidized thioredoxin -> NADP+ + Reduced thioredoxin | cytosol | 1.8.1.9 | WP_090739856.1 or WP_090740802.1 or WP_090742439.1 or WP_090745295.1 or (WP_090740802.1 and WP_090745295.1) or (WP_090740980.1 and WP_090745295.1) | -
CYO1a | 2 H+ [cytosol] + 2 Ferricytochrome c [cytosol] + Ubiquinol [cytosol] -> 2 H+ [extracellular space] + 2 Ferrocytochrome c C42H53FeN8O6S2 [cytosol] + Ubiquinone [cytosol] | several | - | - | -
CYO1b | 0.5 O2 + 2 Ferrocytochrome c C42H53FeN8O6S2 -> H2O + 2 Ferricytochrome c | cytosol | - | WP_090739647.1 and WP_090746752.1 and WP_090746758.1 and WP_090746914.1 | -